Nucleotide Salvage Pathway in Ruania albidiflava DSM 18029
Subsystem of EMBL GEMs Ruania albidiflava DSM 18029, a genome-scale metabolic model of Ruania albidiflava DSM 18029. It holds 99 reactions and 51 genes.
The model file names no subsystems; reactions are grouped by the subsystem or pathway that their identifiers have in BiGG, VMH, KEGG or MetaCyc, so a group may be only a fragment of its pathway.

1. Adenylate kinase (ADK1), EC 2.7.4.3
   AMP + ATP <=> 2 ADP  (cytosol)
   Genes: WP_027286494.1

2. Adentylate kinase (GTP) (ADK3), EC 2.7.4.4
   AMP + GTP <=> ADP + GDP  (cytosol)
   Genes: WP_027286494.1

3. Ap4A synthetase (AP4AS), EC 2.7.7
   2 ATP + H+ => P1,P4-Bis(5'-adenosyl) tetraphosphate + Diphosphate  (cytosol)
   Genes: WP_022918430.1

4. Ap4A hydrolase (AP4AH), EC 3.6.1.41
   P1,P4-Bis(5'-adenosyl) tetraphosphate + H2O => 2 ADP + 2 H+  (cytosol)
   Genes: WP_040652497.1

5. ATP amine hydrolysis (spontaneous) (ATPHs), EC 3.5.4.18
   ATP + H+ + H2O => ITP + Ammonium  (cytosol)
   Genes: none (spontaneous)

6. Adentylate kinase (ITP) (ADK4)
   AMP + ITP <=> ADP + IDP  (cytosol)
   Genes: WP_027286494.1

7. Nucleoside-triphosphatase (ITP) (NTP10), EC 3.6.1.5
   H2O + ITP => H+ + IDP + Phosphate  (cytosol)
   Genes: WP_022918199.1

8. Nucleoside triphosphate pyrophosphorylase (itp) (NTPP9), EC 3.6.1.8
   H2O + ITP => H+ + IMP + Diphosphate  (cytosol)
   Genes: WP_022916656.1

9. 5'-nucleotidase (IMP) (NTD11), EC 3.1.3.5
   H2O + IMP => Inosine + Phosphate  (cytosol)
   Genes: WP_022917019.1

10. Inosine hydrolase (INSH), EC 3.2.2.8
   H2O + Inosine => Hypoxanthine + D-Ribose  (cytosol)
   Genes: WP_022917530.1

11. Hypoxanthine dehydrogenase (HXAND), EC 1.17.1.4
   H2O + Hypoxanthine + NAD+ => H+ + NADH + Xanthine  (cytosol)
   Genes: WP_022918783.1 or (WP_022917845.1 and WP_051154741.1)

12. Purine-nucleoside phosphorylase (Xanthosine) (PUNP7), EC 2.4.2.1
   Phosphate + Xanthosine <=> Alpha-D-Ribose 1-phosphate + Xanthine  (cytosol)
   Genes: WP_022916607.1 or WP_084480799.1

13. Purine-nucleoside phosphorylase (Adenosine) (PUNP1), EC 2.4.2.1
   Adenosine + Phosphate <=> Adenine + Alpha-D-Ribose 1-phosphate  (cytosol)
   Genes: WP_022916607.1 or WP_084480799.1

14. Adenine deaminase (ADD), EC 3.5.4.2
   Adenine + H+ + H2O => Hypoxanthine + Ammonium  (cytosol)
   Genes: WP_022918354.1

15. Hypoxanthine phosphoribosyltransferase (Hypoxanthine) (HXPRT), EC 2.4.2.8
   Hypoxanthine + 5-Phospho-alpha-D-ribose 1-diphosphate => IMP + Diphosphate  (cytosol)
   Genes: WP_022918420.1 or WP_027286521.1

16. Purine-nucleoside phosphorylase (Inosine) (PUNP5), EC 2.4.2.15
   Inosine + Phosphate <=> Hypoxanthine + Alpha-D-Ribose 1-phosphate  (cytosol)
   Genes: WP_022916607.1 or WP_084480799.1

17. Purine-nucleoside phosphorylase (Deoxyinosine) (PUNP6), EC 2.4.2.4
   Deoxyinosine + Phosphate <=> 2-Deoxy-D-ribose 1-phosphate + Hypoxanthine  (cytosol)
   Genes: WP_022916607.1 or WP_084480799.1

18. Deoxyuridine phosphorylase (DURIPP), EC 2.4.2.4
   Deoxyuridine + Phosphate <=> 2-Deoxy-D-ribose 1-phosphate + Uracil  (cytosol)
   Genes: WP_022916607.1

19. Purine-nucleoside phosphorylase (Deoxyadenosine) (PUNP2), EC 2.4.2.1
   Deoxyadenosine + Phosphate <=> 2-Deoxy-D-ribose 1-phosphate + Adenine  (cytosol)
   Genes: WP_022916607.1 or WP_084480799.1

20. Purine-nucleoside phosphorylase (Deoxyguanosine) (PUNP4), EC 2.4.2.4
   Deoxyguanosine + Phosphate <=> 2-Deoxy-D-ribose 1-phosphate + Guanine  (cytosol)
   Genes: WP_022916607.1 or WP_084480799.1

21. Thymidine phosphorylase (TMDPP), EC 2.4.2.4
   Phosphate + Thymidine <=> 2-Deoxy-D-ribose 1-phosphate + Thymine  (cytosol)
   Genes: WP_022917641.1

22. Guanine deaminase (GUAD), EC 3.5.4.3
   Guanine + H+ + H2O => Ammonium + Xanthine  (cytosol)
   Genes: WP_022918030.1 or WP_022919421.1

23. Xanthine dehydrogenase (XAND), EC 1.17.1.4
   H2O + NAD+ + Xanthine => H+ + NADH + Urate  (cytosol)
   Genes: WP_022918783.1 or (WP_022917845.1 and WP_051154741.1)

24. Xanthine phosphoribosyltransferase (XPPT), EC 2.4.2.8
   5-Phospho-alpha-D-ribose 1-diphosphate + Xanthine => Diphosphate + Xanthosine 5'-phosphate  (cytosol)
   Genes: WP_027286521.1

25. 5'-nucleotidase (XMP) (NTD10), EC 3.1.3.5
   H2O + Xanthosine 5'-phosphate => Phosphate + Xanthosine  (cytosol)
   Genes: WP_022917019.1

26. Xanthosine hydrolase (XTSNH), EC 3.2.2.1
   H2O + Xanthosine => D-Ribose + Xanthine  (cytosol)
   Genes: WP_022917530.1

27. Guanine phosphoribosyltransferase (GUAPRT), EC 2.4.2.8
   Guanine + 5-Phospho-alpha-D-ribose 1-diphosphate => GMP + Diphosphate  (cytosol)
   Genes: WP_022916227.1 or WP_022918420.1 or WP_027286521.1

28. Guanylate kinase (GMP:ATP) (GK1), EC 2.7.4.8
   ATP + GMP <=> ADP + GDP  (cytosol)
   Genes: WP_022916264.1

29. 5'-nucleotidase (GMP) (NTD9), EC 3.1.3.5
   GMP + H2O => Guanosine + Phosphate  (cytosol)
   Genes: WP_022917019.1

30. Purine-nucleoside phosphorylase (Guanosine) (PUNP3), EC 2.4.2.15
   Guanosine + Phosphate <=> Guanine + Alpha-D-Ribose 1-phosphate  (cytosol)
   Genes: WP_022916607.1 or WP_084480799.1

31. Adenine phosphoribosyltransferase (ADPT), EC 2.4.2.8
   Adenine + 5-Phospho-alpha-D-ribose 1-diphosphate => AMP + Diphosphate  (cytosol)
   Genes: WP_022916227.1

32. Dihydrouracil dehydrogenase (NAD) (DURADx), EC 1.3.1.1
   5,6-dihydrouracil + NAD+ <=> H+ + NADH + Uracil  (cytosol)

33. Uracil phosphoribosyltransferase (UPPRT), EC 2.4.2.9
   5-Phospho-alpha-D-ribose 1-diphosphate + Uracil => Diphosphate + UMP  (cytosol)
   Genes: WP_022916257.1 or WP_027286749.1

34. 5'-nucleotidase (UMP) (NTD2), EC 3.1.3.5
   H2O + UMP => Phosphate + Uridine  (cytosol)
   Genes: WP_022917019.1 or WP_022918634.1

35. UMP kinase (UMPK), EC 2.7.4.4
   ATP + UMP <=> ADP + UDP  (cytosol)
   Genes: WP_022916388.1 or WP_022916861.1 or WP_027286974.1

36. Cytosine deaminase (CSND), EC 3.5.4.1
   Cytosine + H+ + H2O => Ammonium + Uracil  (cytosol)
   Genes: WP_022918308.1

37. Cytidylate kinase (CMP) (CYTK1), EC 2.7.4.25
   ATP + CMP <=> ADP + CDP  (cytosol)
   Genes: WP_022916388.1 or WP_027286974.1

38. Nucleoside-diphosphate kinase (ATP:CDP) (NDPK3), EC 2.7.4.6
   ATP + CDP <=> ADP + CTP  (cytosol)
   Genes: WP_022916824.1

39. Nucleoside-triphosphatase (CTP) (NTP5), EC 3.6.1.5
   CTP + H2O => CDP + H+ + Phosphate  (cytosol)
   Genes: WP_022918199.1

40. Ribonucleoside-diphosphate reductase (CDP) (RNDR3), EC 1.17.4.1
   CDP + Reduced thioredoxin => DCDP + H2O + Oxidized thioredoxin  (cytosol)
   Genes: WP_022918208.1 or WP_022919136.1 or WP_022919383.1 or (WP_022917430.1 and WP_084480733.1)

41. Cytidylate kinase (dCMP) (CYTK2), EC 2.7.4.25
   ATP + DCMP <=> ADP + DCDP  (cytosol)
   Genes: WP_022916388.1

42. Nucleoside-diphosphate kinase (ATP:dCDP) (NDPK7), EC 2.7.4.6
   ATP + DCDP <=> ADP + DCTP  (cytosol)
   Genes: WP_022916824.1

43. DCTP deaminase (DCTPD), EC 3.5.4.13
   DCTP + H+ + H2O => DUTP + Ammonium  (cytosol)
   Genes: WP_022917822.1

44. DUTP diphosphatase (DUTPDP), EC 3.6.1.23
   DUTP + H2O => DUMP + H+ + Diphosphate  (cytosol)
   Genes: WP_084480508.1

45. 5'-nucleotidase (dUMP) (NTD1), EC 3.1.3.89
   DUMP + H2O => Deoxyuridine + Phosphate  (cytosol)
   Genes: WP_022917019.1 or WP_022918634.1

46. Deoxyuridine kinase (ATP:Deoxyuridine) (DURIK1), EC 2.7.1.21
   ATP + Deoxyuridine => ADP + DUMP + H+  (cytosol)
   Genes: WP_027286901.1

47. Thymidylate synthase (TMDS), EC 2.1.1.45
   DUMP + 5,10-Methylenetetrahydrofolate => 7,8-Dihydrofolate + DTMP  (cytosol)
   Genes: WP_022917562.1

48. DTMP kinase (DTMPK), EC 2.7.4.9
   ATP + DTMP <=> ADP + DTDP  (cytosol)
   Genes: WP_022918384.1

49. Nucleoside-diphosphate kinase (ATP:dTDP) (NDPK4), EC 2.7.4.6
   ATP + DTDP <=> ADP + DTTP  (cytosol)
   Genes: WP_022916824.1

50. Nucleoside triphosphate pyrophosphorylase (dttp) (NTPP7), EC 3.6.1.19
   DTTP + H2O => DTMP + H+ + Diphosphate  (cytosol)
   Genes: WP_051154956.1

51. 5'-nucleotidase (dTMP) (NTD5), EC 3.1.3.89
   DTMP + H2O => Phosphate + Thymidine  (cytosol)
   Genes: WP_022917019.1 or WP_022918634.1

52. Thymidine kinase (ATP:thymidine) (TMDK1), EC 2.7.1.21
   ATP + Thymidine => ADP + DTMP + H+  (cytosol)
   Genes: WP_027286901.1

53. Uridylate kinase (dUMP) (URIDK2r), EC 2.7.4.9
   ATP + DUMP <=> ADP + DUDP  (cytosol)
   Genes: WP_022918384.1

54. Nucleoside-diphosphate kinase (ATP:dUDP) (NDPK6), EC 2.7.4.6
   ATP + DUDP <=> ADP + DUTP  (cytosol)
   Genes: WP_022916824.1

55. Nucleoside triphosphate pyrophosphorylase (dctp) (NTPP3), EC 3.6.1.65
   DCTP + H2O => DCMP + H+ + Diphosphate  (cytosol)
   Genes: WP_022917843.1 or WP_051154956.1

56. 5'-nucleotidase (dCMP) (NTD3), EC 3.1.3.89
   DCMP + H2O => Deoxycytidine + Phosphate  (cytosol)
   Genes: WP_022917019.1

57. Deoxycytidine deaminase (DCYTD), EC 3.5.4.5
   Deoxycytidine + H+ + H2O => Deoxyuridine + Ammonium  (cytosol)

58. Nucleoside triphosphate pyrophosphorylase (ctp) (NTPP4), EC 3.6.1.8
   CTP + H2O => CMP + H+ + Diphosphate  (cytosol)
   Genes: WP_022917843.1 or WP_051154956.1

59. GTP diphosphohydrolase (GTPH1), EC 3.6.1.5
   GTP + 2 H2O => GMP + 2 H+ + 2 Phosphate  (cytosol)
   Genes: WP_022916228.1

60. GTP amine hydrolysis (spontaneous) (GTPHs)
   GTP + H+ + H2O => Ammonium + XTP  (cytosol)
   Genes: none (spontaneous)

61. Nucleoside triphosphate pyrophosphorylase (xtp) (NTPP11), EC 3.6.1.66
   H2O + XTP => H+ + Diphosphate + Xanthosine 5'-phosphate  (cytosol)
   Genes: WP_022916656.1

62. Nucleoside-diphosphate kinase (ATP:GDP) (NDPK1), EC 2.7.4.6
   ATP + GDP <=> ADP + GTP  (cytosol)
   Genes: WP_022916824.1

63. Nucleoside-diphosphate kinase (ATP:UDP) (NDPK2), EC 2.7.4.6
   ATP + UDP <=> ADP + UTP  (cytosol)
   Genes: WP_022916824.1

64. Nucleoside triphosphate pyrophosphorylase (utp) (NTPP8), EC 3.6.1.8
   H2O + UTP => H+ + Diphosphate + UMP  (cytosol)
   Genes: WP_051154956.1

65. Nicotinate-nucleotide adenylyltransferase (NNATr), EC 2.7.7.18
   ATP + H+ + Nicotinate D-ribonucleotide <=> Deamino-NAD+ + Diphosphate  (cytosol)
   Genes: WP_051154947.1

66. 5'-nucleotidase (XMP) (NTD10pp), EC 3.1.3.5
   H2O + Xanthosine 5'-phosphate => Phosphate + Xanthosine  (periplasm)
   Genes: WP_022917011.1

67. 5'-nucleotidase (IMP) (NTD11pp), EC 3.1.3.5
   H2O + IMP => Inosine + Phosphate  (periplasm)
   Genes: WP_022917011.1

68. 5'-nucleotidase (UMP) (NTD2pp), EC 3.1.3.5
   H2O + UMP => Phosphate + Uridine  (periplasm)
   Genes: WP_022917011.1

69. 5'-nucleotidase (dCMP) (NTD3pp), EC 3.1.3.89
   DCMP + H2O => Deoxycytidine + Phosphate  (periplasm)
   Genes: WP_022917011.1

70. 5'-nucleotidase (CMP) (NTD4), EC 3.1.3.91
   CMP + H2O => Cytidine + Phosphate  (cytosol)
   Genes: WP_022917019.1

71. Cytidine deaminase (CYTD), EC 3.5.4.5
   Cytidine + H+ + H2O => Ammonium + Uridine  (cytosol)
   Genes: WP_022917642.1

72. 5'-nucleotidase (CMP) (NTD4pp), EC 3.1.3.91
   CMP + H2O => Cytidine + Phosphate  (periplasm)
   Genes: WP_022917011.1

73. 5'-nucleotidase (dTMP) (NTD5pp), EC 3.1.3.89
   DTMP + H2O => Phosphate + Thymidine  (periplasm)
   Genes: WP_022917011.1

74. 5'-nucleotidase (dAMP) (NTD6pp), EC 3.1.3.89
   DAMP + H2O => Deoxyadenosine + Phosphate  (periplasm)
   Genes: WP_022917011.1

75. 5'-nucleotidase (AMP) (NTD7), EC 3.1.3.5
   AMP + H2O => Adenosine + Phosphate  (cytosol)
   Genes: WP_022917019.1

76. Adenosine deaminase (ADA), EC 3.5.4.4
   Adenosine + H+ + H2O => Inosine + Ammonium  (cytosol)
   Genes: WP_022917230.1 or WP_022917638.1 or WP_022918353.1

77. 5'-nucleotidase (AMP) (NTD7pp), EC 3.1.3.5
   AMP + H2O => Adenosine + Phosphate  (periplasm)
   Genes: WP_022917011.1

78. 5'-nucleotidase (dGMP) (NTD8pp), EC 3.1.3.89
   DGMP + H2O => Deoxyguanosine + Phosphate  (periplasm)
   Genes: WP_022917011.1

79. 5'-nucleotidase (GMP) (NTD9pp), EC 3.1.3.5
   GMP + H2O => Guanosine + Phosphate  (periplasm)
   Genes: WP_022917011.1

80. Nucleoside-triphosphatase (GTP) (NTP3), EC 3.6.5.6
   GTP + H2O => GDP + H+ + Phosphate  (cytosol)
   Genes: WP_022918199.1

81. Nucleoside triphosphate pyrophosphorylase (gtp) (NTPP2), EC 3.6.1.8
   GTP + H2O => GMP + H+ + Diphosphate  (cytosol)
   Genes: WP_022919140.1 or WP_051154956.1

82. Nucleoside triphosphate pyrophosphorylase (atp) (NTPP6), EC 3.6.1.8
   ATP + H2O => AMP + H+ + Diphosphate  (cytosol)
   Genes: WP_051154956.1

83. Nucleoside triphosphate tripolyhydrolase (NTPTP2)
   GTP + H2O => Guanosine + Inorganic triphosphate  (cytosol)
   Genes: WP_040653604.1

84. Ribonucleoside-diphosphate reductase (ADP) (RNDR1), EC 1.17.4.1
   ADP + Reduced thioredoxin => DADP + H2O + Oxidized thioredoxin  (cytosol)
   Genes: WP_022918208.1 or WP_022919136.1 or WP_022919383.1

85. Deoxyadenylate kinase (DADK), EC 2.7.4.3
   ATP + DAMP <=> ADP + DADP  (cytosol)
   Genes: WP_022919141.1

86. Nucleoside-diphosphate kinase (ATP:dADP) (NDPK8), EC 2.7.4.6
   ATP + DADP <=> ADP + DATP  (cytosol)
   Genes: WP_022916824.1

87. DATP amine hydrolysis (spontaneous) (DATPHs)
   DATP + H+ + H2O => DITP + Ammonium  (cytosol)
   Genes: none (spontaneous)

88. Nucleoside triphosphate pyrophosphorylase (ditp) (NTPP10), EC 3.6.1.66
   DITP + H2O => DIMP + H+ + Diphosphate  (cytosol)
   Genes: WP_022916656.1

89. 5'-nucleotidase (dIMP) (NTD12)
   DIMP + H2O => Deoxyinosine + Phosphate  (cytosol)
   Genes: WP_022917019.1

90. Nucleoside triphosphate pyrophosphorylase (datp) (NTPP5), EC 3.6.1.19
   DATP + H2O => DAMP + H+ + Diphosphate  (cytosol)
   Genes: WP_022916218.1 or WP_051154956.1

91. 5'-nucleotidase (dAMP) (NTD6), EC 3.1.3.89
   DAMP + H2O => Deoxyadenosine + Phosphate  (cytosol)
   Genes: WP_022917019.1

92. Deoxyadenosine deaminase (DADA), EC 3.5.4.4
   Deoxyadenosine + H+ + H2O => Deoxyinosine + Ammonium  (cytosol)
   Genes: WP_022917230.1 or WP_022918353.1

93. Ribonucleoside-diphosphate reductase (GDP) (RNDR2), EC 1.17.4.1
   GDP + Reduced thioredoxin => DGDP + H2O + Oxidized thioredoxin  (cytosol)
   Genes: WP_022918208.1 or WP_022919136.1 or WP_022919383.1 or (WP_022917430.1 and WP_084480733.1)

94. Deoxyguanylate kinase (dGMP:ATP) (DGK1), EC 2.7.4.8
   ATP + DGMP <=> ADP + DGDP  (cytosol)
   Genes: WP_022916264.1

95. Nucleoside-diphosphate kinase (ATP:dGDP) (NDPK5), EC 2.7.4.6
   ATP + DGDP <=> ADP + DGTP  (cytosol)
   Genes: WP_022916824.1

96. Nucleoside triphosphate pyrophosphorylase (dgtp) (NTPP1), EC 3.6.1.19
   DGTP + H2O => DGMP + H+ + Diphosphate  (cytosol)
   Genes: WP_022919140.1 or WP_051154956.1

97. 5'-nucleotidase (dGMP) (NTD8), EC 3.1.3.89
   DGMP + H2O => Deoxyguanosine + Phosphate  (cytosol)
   Genes: WP_022917019.1

98. Nucleoside triphosphate tripolyhydrolase (NTPTP1), EC 3.1.5.1
   DGTP + H2O => Deoxyguanosine + Inorganic triphosphate  (cytosol)
   Genes: WP_040653604.1

99. Ribonucleoside-diphosphate reductase (UDP) (RNDR4), EC 1.17.4.1
   Reduced thioredoxin + UDP => DUDP + H2O + Oxidized thioredoxin  (cytosol)
   Genes: WP_022918208.1 or WP_022919136.1 or WP_022919383.1

Genes: WP_022917230.1, WP_022917638.1, WP_022918353.1, WP_022918354.1, WP_027286494.1, WP_022916227.1, WP_040652497.1, WP_022918430.1, WP_022918308.1, WP_022917642.1, WP_022916388.1, WP_027286974.1, WP_022919141.1, WP_022917822.1, WP_022916264.1, WP_022918384.1, WP_027286901.1, WP_022916607.1, WP_084480508.1, WP_022916228.1, WP_022918030.1, WP_022919421.1, WP_022918420.1, WP_027286521.1, WP_022918783.1, WP_022917845.1, WP_051154741.1, WP_022917530.1, WP_022916824.1, WP_051154947.1, WP_022917019.1, WP_022918634.1, WP_022917011.1, WP_022918199.1, WP_022919140.1, WP_051154956.1, WP_022916656.1, WP_022917843.1, WP_022916218.1, WP_040653604.1, WP_084480799.1, WP_022918208.1, WP_022919136.1, WP_022919383.1, WP_022917430.1, WP_084480733.1, WP_022917641.1, WP_022917562.1, WP_022916861.1, WP_022916257.1, WP_027286749.1